One subsystem of EMBL GEMs Dichelobacter nodosus VCS1703A, a genome-scale metabolic model of Dichelobacter nodosus VCS1703A: 9 reactions and 6 genes.
The model file names no subsystems; reactions are grouped by the subsystem or pathway that their identifiers have in BiGG, VMH, KEGG or MetaCyc, so a group may be only a fragment of its pathway.

1. Cytochrome oxidase bd (ubiquinol-8: 2 protons)
   2 H+ [cytosol] + 0.5 O2 [cytosol] + Ubiquinol-8 [cytosol] => H2O [cytosol] + Ubiquinone-8 [cytosol] + 2 H+ [extracellular space]
   Genes: cydB [WP_011927850_1] and DNO_RS00470 [WP_011927851_1]

2. Cytochrome oxidase bd (ubiquinol-8: 2 protons) (periplasm)
   2 H+ [cytosol] + 0.5 O2 [cytosol] + Ubiquinol-8 [cytosol] => H2O [cytosol] + Ubiquinone-8 [cytosol] + 2 H+ [periplasm]
   Genes: cydB [WP_011927850_1] and DNO_RS00470 [WP_011927851_1]

3. Formate dehydrogenase (quinone-8: 2 protons), EC 1.2.2.1
   Formate [cytosol] + 3 H+ [cytosol] + Ubiquinone-8 [cytosol] => CO2 [cytosol] + Ubiquinol-8 [cytosol] + 2 H+ [extracellular space]

4. NADH dehydrogenase (ubiquinone-8 )
   H+ + NADH + Ubiquinone-8 => NAD+ + Ubiquinol-8  (cytosol)
   Genes: DNO_RS03015 [WP_012030951_1]

5. Thioredoxin reductase (NADPH), EC 1.8.1.9
   H+ + NADPH + Oxidized thioredoxin => NADP+ + Reduced thioredoxin  (cytosol)
   Genes: ahpF [WP_011927895_1] or trxB [WP_012031403_1] or (trxA [WP_012031066_1] and trxB [WP_012031403_1])

6. Cytochrome oxidase bd (menaquinol-8: 2 protons) (periplasm)
   2 H+ [cytosol] + Menaquinol 8 [cytosol] + 0.5 O2 [cytosol] => H2O [cytosol] + Menaquinone 8 [cytosol] + 2 H+ [periplasm]
   Genes: cydB [WP_011927850_1] and DNO_RS00470 [WP_011927851_1]

7. NADH dehydrogenase (menaquinone-8 & 0 protons)
   H+ + Menaquinone 8 + NADH => Menaquinol 8 + NAD+  (cytosol)
   Genes: DNO_RS03015 [WP_012030951_1]

8. NADH dehydrogenase (demethylmenaquinone-8 & 0 protons)
   2-Demethylmenaquinone 8 + H+ + NADH => 2-Demethylmenaquinol 8 + NAD+  (cytosol)
   Genes: DNO_RS03015 [WP_012030951_1]

9. Trimethylamine N-oxide reductase (demethylmenaquinol 8)
   2-Demethylmenaquinol 8 [cytosol] + H+ [extracellular space] + Trimethylamine N-oxide [extracellular space] => 2-Demethylmenaquinone 8 [cytosol] + H2O [extracellular space] + Trimethylamine [extracellular space]

Subsystem: Oxidative Phosphorylation